IMP biosynthesis via de novo pathway in Hermetia illucens

Class: Purine metabolism. Proteins placed by automatic annotation (unreviewed entries).

Sub-pathway: 5-amino-1-(5-phospho-D-ribosyl)imidazole from N(2)-formyl-N(1)-(5-phospho-D-ribosyl)glycinamide
Step 1 of 2: phosphoribosylformylglycinamidine synthase (EC 6.3.5.3). Genes: HERILL_LOCUS8903 (A0A7R8YUE6)
  N(2)-formyl-N(1)-(5-phospho-beta-D-ribosyl)glycinamide + L-glutamine + ATP + H2O = 2-formamido-N(1)-(5-O-phospho-beta-D-ribosyl)acetamidine + L-glutamate + ADP + phosphate + H(+) [RHEA:17129]
Step 2 of 2: phosphoribosylformylglycinamidine cyclo-ligase (EC 6.3.3.1); phosphoribosylamine--glycine ligase (EC 6.3.4.13); phosphoribosylglycinamide formyltransferase 1 (EC 2.1.2.2). Genes: HERILL_LOCUS8829 (A0A7R8US39)
  2-formamido-N(1)-(5-O-phospho-beta-D-ribosyl)acetamidine + ATP = 5-amino-1-(5-phospho-beta-D-ribosyl)imidazole + ADP + phosphate + H(+) [RHEA:23032]
  5-phospho-beta-D-ribosylamine + glycine + ATP = N(1)-(5-phospho-beta-D-ribosyl)glycinamide + ADP + phosphate + H(+) [RHEA:17453]
  N(1)-(5-phospho-beta-D-ribosyl)glycinamide + (6R)-10-formyltetrahydrofolate = N(2)-formyl-N(1)-(5-phospho-beta-D-ribosyl)glycinamide + (6S)-5,6,7,8-tetrahydrofolate + H(+) [RHEA:15053]

Sub-pathway: 5-amino-1-(5-phospho-D-ribosyl)imidazole-4-carboxamide from 5-amino-1-(5-phospho-D-ribosyl)imidazole-4-carboxylate
Step 2 of 2: adenylosuccinate lyase (EC 4.3.2.2). Genes: HERILL_LOCUS7997 (A0A7R8UQI7)
  (2S)-2-[5-amino-1-(5-phospho-beta-D-ribosyl)imidazole-4-carboxamido]succinate = 5-amino-1-(5-phospho-beta-D-ribosyl)imidazole-4-carboxamide + fumarate [RHEA:23920]
  N(6)-(1,2-dicarboxyethyl)-AMP = fumarate + AMP [RHEA:16853]

Sub-pathway: IMP from 5-formamido-1-(5-phospho-D-ribosyl)imidazole-4-carboxamide
Step 1 of 1: IMP cyclohydrolase (EC 3.5.4.10); phosphoribosylaminoimidazolecarboxamide formyltransferase (EC 2.1.2.3). Genes: HERILL_LOCUS14617 (A0A7R8V3J6)
  IMP + H2O = 5-formamido-1-(5-phospho-D-ribosyl)imidazole-4-carboxamide [RHEA:18445]
  (6R)-10-formyltetrahydrofolate + 5-amino-1-(5-phospho-beta-D-ribosyl)imidazole-4-carboxamide = 5-formamido-1-(5-phospho-D-ribosyl)imidazole-4-carboxamide + (6S)-5,6,7,8-tetrahydrofolate [RHEA:22192]
  10-formyldihydrofolate + 5-amino-1-(5-phospho-beta-D-ribosyl)imidazole-4-carboxamide = 5-formamido-1-(5-phospho-D-ribosyl)imidazole-4-carboxamide + 7,8-dihydrofolate [RHEA:59144]

Sub-pathway: N(1)-(5-phospho-D-ribosyl)glycinamide from 5-phospho-alpha-D-ribose 1-diphosphate
Step 1 of 2: amidophosphoribosyltransferase (EC 2.4.2.14). Genes: HERILL_LOCUS12300 (A0A7R8UZ20)
  5-phospho-beta-D-ribosylamine + L-glutamate + diphosphate = 5-phospho-alpha-D-ribose 1-diphosphate + L-glutamine + H2O [RHEA:14905]

Not placed at a step:
Other members. Genes: HERILL_LOCUS12301 (A0A7R8V0B5)
